Translation factors in Thermovibrio ammonificans HB-1

Genome GCF_000185805.1 (Aquificota); 11 of 21 orthologous groups present.

- TufA, Translation elongation factor EF-Tu, a GTPase (COG0050): THEAM_RS01305 (WP_013537014.1, 398 aa)
- Pth, Peptidyl-tRNA hydrolase (COG0193; EC 3.1.1.29): THEAM_RS01525 (WP_013537057.1, 188 aa)
- PrfA, Protein chain release factor RF1 (COG0216): THEAM_RS06250 (WP_013537992.1, 365 aa)
- Efp, Translation elongation factor P (EF-P)/translation initiation factor 5A (eIF-5A) (COG0231): THEAM_RS01130 (WP_013536979.1, 190 aa)
- Tsf, Translation elongation factor EF-Ts (COG0264): THEAM_RS00455 (WP_013536850.1, 198 aa)
- InfC, Translation initiation factor IF-3 (COG0290): THEAM_RS05910 (WP_041439488.1, 169 aa)
- InfA, Translation initiation factor IF-1 (COG0361): THEAM_RS01430 (WP_041439693.1, 72 aa)
- FusA, Translation elongation factor EF-G, a GTPase (COG0480): THEAM_RS01300 (WP_041439689.1, 690 aa)
- InfB, Translation initiation factor IF-2, a GTPase (COG0532): THEAM_RS07815 (WP_013538293.1, 879 aa)
- PrfB, Protein chain release factor PrfB (COG1186): THEAM_RS01240 (WP_013537001.1, 373 aa)
- SelB, Selenocysteine-specific translation elongation factor SelB (COG3276): THEAM_RS06085 (WP_013537958.1, 636 aa)
Not found in this genome: SUI1 (COG0023), SUI2 (COG1093), GCD2 (COG1184), eRF1 (COG1503), GCD7 (COG1601), TIF6 (COG1976), EFB1 (COG2092), PrfC (COG4108), TEF1 (COG5256), GCD11 (COG5257)
